Shigellosis - Oryctolagus cuniculus (rabbit)
KEGG pathway ocu05131
Organism: Oryctolagus cuniculus (rabbit) (Eukaryotes > Animals > Mammals > Lagomorpha)
The steps and any description are KEGG's general ones. This genome's genes are matched to them by orthology.
Class: Human Diseases > Infectious disease: bacterial

Shigellosis, or bacillary dysentery, is an intestinal infection caused by Shigella, a genus of enterobacteria. Shigella are potential food-borne pathogens that are capable of colonizing the intestinal epithelium by exploiting epithelial-cell functions and circumventing the host innate immune response. During basolateral entry into the host-cell cytoplasm, Shigella deliver a subset of effectors into the host cells through the type III secretion system. The effectors induce membrane ruffling through the stimulation of the Rac1-WAVE-Arp2/3 pathway, enabling bacterial entry into the epithelial cells. During multiplication within the cells, Shigella secrete another subset of effectors. VirG induces actin polymerization at one pole of the bacteria, allowing the bacteria to spread intracellularly and to infect adjacent cells. OspF, OspG and IpaH(9.8) downregulate the production of proinflammatory cytokines such as IL-8, helping bacteria circumvent the innate immune response.

[Interactions and regulation (reference wiring, genes placed by orthology)]
  The complex of VCL + TLN2/TLN1 activates ACTB/100008822 [ACTB_G1]/100341037 [ACTB_G1].
  The complex of ITGA5 + ITGB1 activates SRC and PTK2.
  The complex of ITGA5 + ITGB1 binds ACTN1/ACTN4, ILK and TLN2/TLN1.
  TLN2/TLN1 binds VCL.
  ILK activates ACTB/100008822 [ACTB_G1]/100341037 [ACTB_G1].
  ACTN1/ACTN4 activates ACTB/100008822 [ACTB_G1]/100341037 [ACTB_G1].
  PTK2 binds TLN2/TLN1.
  PTK2 activates CTTN/HCLS1, the complex of BCAR1 + CRKL/CRK and PXN by phosphorylation.
  PTK2 indirectly activates RHOA group (RHOA, 100343368 [RHOA], 100343680 [RHOA], 100346856 [RHOA], 100348967 [RHOA], 100356250 [RHOA], 127489660 [RHOA]).
  RHOA group activates 100354169 [DIAPH1] and ROCK1/ROCK2.
  100354169 [DIAPH1] indirectly activates ACTB/100008822 [ACTB_G1]/100341037 [ACTB_G1].
  ROCK1/ROCK2 activates MYL2 group (MYL2, MYL7, MYL9, MYL10, MYL11, 100345591 [MYL12], 100346112 [MYL12]) by phosphorylation.
  MYL2 group indirectly activates ACTB/100008822 [ACTB_G1]/100341037 [ACTB_G1].
  PXN activates the complex of BCAR1 + CRKL/CRK.
  PXN indirectly activates CDC42/100344482 [CDC42].
  The complex of BCAR1 + CRKL/CRK activates ELMO1/ELMO2.
  CTTN/HCLS1 activates CRKL/CRK and ACTR2 group (ACTR2, ACTR3, ACTR3B, ARPC5L, ARPC5, ARPC4, ARPC3, ARPC1B, ARPC1A, ARPC2, 100358336 [ACTR3], 127485982 [ARPC4]).
  ACTR2 group activates ACTB/100008822 [ACTB_G1]/100341037 [ACTB_G1].
  SRC binds TLN2/TLN1.
  SRC activates CTTN/HCLS1, the complex of BCAR1 + CRKL/CRK and PXN by phosphorylation.
  SRC indirectly activates RHOA group.
  The complex of DOCK1 + ELMO1/ELMO2 activates RAC1.
  RAC1 activates WASF1/WASF2.
  WASF1/WASF2 activates ACTR2 group.
  CDC42/100344482 [CDC42] binds WASL.
  WASL activates ACTR2 group.
  WASL binds VCL.
  VCL binds PFN4 group (PFN4, PFN1, PFN3, PFN2, 100356070 [PFN]).
  1-Phosphatidyl-1D-myo-inositol 5-phosphate activates EGFR.
  EGFR activates PIK3CA group (PIK3CA, PIK3CB, PIK3CD, PIK3R3, PIK3R1).
  PIK3CA group activates Phosphatidylinositol-3,4,5-trisphosphate.
  Phosphatidylinositol-3,4,5-trisphosphate activates CYTH1 group (CYTH1, CYTH2, CYTH4, CYTH3) and AKT2/AKT3/AKT1.
  CYTH1 group activates ARF6.
  ARF6 activates ARF1/100343501 [ARF1_2]/100357065 [ARF1_2].
  ARF1/100343501 [ARF1_2]/100357065 [ARF1_2] activates WASF1/WASF2.
  AKT2/AKT3/AKT1 activates MDM2 by phosphorylation.
  AKT2/AKT3/AKT1 indirectly activates RPS6KB1/RPS6KB2 by phosphorylation.
  AKT2/AKT3/AKT1 inhibits FOXO1 group (FOXO1, FOXO3, FOXO4, FOXO6) and GSK3A/GSK3B by phosphorylation.
  MDM2 inhibits TP53.
  TP53 induces expression of BCL2L1 and BCL2.
  ATM activates TP53.
  PLCB1 group (PLCB1, PLCB2, PLCB4, PLCB3, PLCD4, PLCD3, PLCD1, PLCE1, PLCG1, PLCG2, PLCZ1) activates D-myo-Inositol 1,4,5-trisphosphate.
  D-myo-Inositol 1,4,5-trisphosphate activates ITPR1/ITPR2/ITPR3.
  ITPR1/ITPR2/ITPR3 activates Calcium cation.
  Calcium cation activates CAST.
  CAST inhibits the complex of CAPNS1 + CAPN1/CAPN2.
  CAPN1/CAPN2 inhibits TP53 by phosphorylation.
  BNIP3 activates PPID.
  The complex of HK2 group (HK2, HK1, HK3, HKDC1, 103351328 [HK], 127488764 [HK]) + VDAC1/100349506 [VDAC1] indirectly inhibits BAX.
  BAX indirectly activates CYCS group (CYCS, 100341050 [CYC], 100341515 [CYC], 100351037 [CYC], 100353673 [CYC], 100354468 [CYC], 100354724 [CYC], 100355084 [CYC], 100357329 [CYC], 100357840 [CYC], 103347723 [CYC], 103351673 [CYC], 108175836 [CYC], 108177422 [CYC], 108178730 [CYC], 127483320 [CYC]).
  IL1B activates IL1R1.
  IL1R1 indirectly activates TRAF6.
  TRAF6 activates the complex of TAB1/TAB2/TAB3 + MAP3K7.
  The complex of TAB1/TAB2/TAB3 + MAP3K7 activates CHUK/IKBKB by phosphorylation.
  Lipopolysaccharide activates CD14.
  CD14 activates TLR4.
  TLR4 indirectly activates TRAF6.
  100359184 [CASP4] indirectly activates IL1B and IL18.
  TNF activates TNFRSF1A.
  TNFRSF1A activates the complex of TRAF5 + RIPK1 + TRADD.
  The complex of TRAF5 + RIPK1 + TRADD activates the complex of TAB1/TAB2/TAB3 + MAP3K7.
  TLR5 indirectly activates TRAF6.
  The complex of UBE2N group (UBE2N, 100339349 [UBE2N], 100341684 [UBE2N], 100343655 [UBE2N]) + UBE2V1 group (UBE2V1, UBE2V2, 100339144 [UBE2V], 100341418 [UBE2V], 100344152 [UBE2V], 100344250 [UBE2V], 100359268 [UBE2V], 108177259 [UBE2V], 127485605 [UBE2V]) activates TRAF5 by ubiquitination.
  TNIP1 inhibits IKBKG.
  The complex of CHUK/IKBKB + IKBKG phosphorylates NFKBIA/NFKBIB.
  NFKBIA/NFKBIB dissociates from the complex of NFKB1 + RELA.
  The complex of NFKB1 + RELA induces expression of TNF, CXCL8 and TIFA.
  The complex of RBX1 group (RBX1, CUL1, SKP1, 100340043 [SKP1]) + FBXW11/BTRC + UBE2D4 group (UBE2D4, UBE2D2, UBE2D3, UBE2D1, 100339717 [UBE2D], 100347777 [UBE2D], 100354069 [UBE2D], 108176120 [UBE2D], 127486763 [UBE2D]) activates NFKBIA/NFKBIB by ubiquitination.
  U2AF1L4 induces expression of CXCL8, CCL5, CSF2 and IL1B.
  Diacylglycerol activates PRKCD/PRKCE/PRKCQ.
  The complex of RBCK1 + RNF31 activates RIPK1 by ubiquitination.
  RIPK1 activates the complex of TAB1/TAB2/TAB3 + MAP3K7.
  Diacylglycerol indirectly activates the complex of BCL10 + MALT1.
  The complex of BCL10 + MALT1 activates TRAF6.
  D-glycero-beta-D-manno-Heptose 1,7-bisphosphate indirectly activates TIFA.
  TIFA activates TRAF6.
  The complex of UBE2V1 group + UBE2N group activates TRAF6.
  The complex of NOD1 + ARHGEF2 activates RIPK2.
  RIPK2 activates CHUK/IKBKB by phosphorylation.
  RIPK2 indirectly activates MAPK10/MAPK9/MAPK8.
  RIPK2 indirectly induces expression of BCL2.
  BCL2 inhibits PPID.
  MAPK10/MAPK9/MAPK8 activates JUN/EIF5A by phosphorylation.
  CGAS activates STING1 via Cyclic GMP-AMP.
  ARF1/100343501 [ARF1_2]/100357065 [ARF1_2] activates STING1.
  STING1 activates TBK1.
  TBK1 activates IRF3.
  IRF3 induces expression of IFNB1.
  MAPK1/MAPK3 activates RPS6KA5 by phosphorylation.
  RPS6KA5 activates H3-3A group (H3-3A, H3-3B, H3-4, 100341005 [H3], 100343399 [H3], 100344410 [H3], 100345425 [H3], 100345683 [H3], 100346558 [H3], 100347279 [H3], 100349246 [H3], 100353127 [H3], 100354195 [H3], 100354620 [H3], 100354642 [H3], 100354792 [H3], 100357927 [H3], 103350067 [H3], 103350517 [H3], 127490226 [H3]) by phosphorylation.
  H3-3A group induces expression of CXCL8.
  The complex of ATG16L1 + ATG5 + ATG12/100346703 [ATG12] activates MAP1LC3B/MAP1LC3C/MAP1LC3A.
  MYD88 indirectly activates TBK1.
  RRAGA group (RRAGA, RRAGB, RRAGC, RRAGD) activates MTOR group (MTOR, AKT1S1, 103346553 [RAPTOR], 127482734 [RAPTOR]).
  1-Phosphatidyl-1D-myo-inositol 3-phosphate binds WIPI1/WIPI2.
  WIPI1/WIPI2 binds TECPR1.
  TECPR1 binds ATG5.
  MAP1LC3B/MAP1LC3C/MAP1LC3A binds SQSTM1 and CALCOCO2.
  CALCOCO2 binds UBA52 group (UBA52, RPS27A, UBB, UBC, 100343047 [RP-L40e], 100346213 [RP-S27Ae], 127486160 [RP-S27Ae], 100342501 [UBB_C]) and SEPTIN2 group (SEPTIN2, SEPTIN12, SEPTIN9, SEPTIN3, SEPTIN8, SEPTIN6, SEPTIN11, SEPTIN7).
  SQSTM1 binds UBA52 group and SEPTIN2 group.
  C3 is linked to ATG16L1 (relation type not given).
  ATG16L1 is linked to MAP1LC3B/MAP1LC3C/MAP1LC3A (relation type not given).
  FNBP1/FNBP1L indirectly inhibits SQSTM1 and CALCOCO2.
  CASP1 activates IL1B and IL18.

[Genes]
  HK2 (100338214): hexokinase 2 [K00844; EC 2.7.1.1]
  HK1 (100340945): hexokinase 1 [K00844; EC 2.7.1.1]
  HK3 (100340994): hexokinase 3 [K00844; EC 2.7.1.1]
  HKDC1 (100345105): hexokinase domain containing 1 [K00844; EC 2.7.1.1]
  103351328: hexokinase-1-like [K00844; EC 2.7.1.1]
  127488764: hexokinase-1-like [K00844; EC 2.7.1.1]
  PIK3C3 (100356448): phosphatidylinositol 3-kinase catalytic subunit type 3 [K00914; EC 2.7.1.137]
  PIK3CA (100337822): phosphatidylinositol-4,5-bisphosphate 3-kinase catalytic subunit alpha [K00922; EC 2.7.1.153]
  PIK3CB (100345181): phosphatidylinositol-4,5-bisphosphate 3-kinase catalytic subunit beta [K00922; EC 2.7.1.153]
  PIK3CD (100348663): phosphatidylinositol-4,5-bisphosphate 3-kinase catalytic subunit delta [K00922; EC 2.7.1.153]
  PLCG1 (100349958): phospholipase [K01116; EC 3.1.4.11]
  CAPN1 (100009089): calpain 1 [K01367; EC 3.4.22.52]
  CASP1 (100101588): caspase-1 isoform X1 [K01370; EC 3.4.22.36]
  BAX (100355675): BCL2 associated X, apoptosis regulator [K02159]
  BCL2 (103349397): BCL2, apoptosis regulator [K02161]
  NFKB1 (100349426): nuclear factor kappa [K02580]
  NFKBIB (100359283): NF-kappa-B inhibitor beta isoform X2 [K02581]
  PIK3R3 (100345250): phosphatidylinositol 3-kinase regulatory subunit gamma [K02649]
  PIK3R1 (100357841): phosphoinositide-3-kinase regulatory subunit 1 [K02649]
  RIPK1 (100352965): receptor interacting serine/threonine kinase 1 [K02861; EC 2.7.11.1]
  100343047: ubiquitin [K02927]
  UBA52 (127489798): ubiquitin-60S ribosomal protein L40 [K02927]
  100346213: ubiquitin-40S ribosomal protein S27a-like [K02977]
  RPS27A (100348379): ubiquitin-40S ribosomal protein S27a [K02977]
  127486160: uncharacterized protein LOC127486160 isoform X1 [K02977]
  GSK3B (100348842): glycogen synthase kinase 3 beta [K03083; EC 2.7.11.26]
  SKP1 (100339463): S-phase kinase associated protein 1 [K03094]
  100340043: S-phase kinase-associated protein 1-like [K03094]
  TNF (100009088): tumor necrosis factor [K03156]
  TNFRSF1A (100346106): TNF receptor superfamily member 1A [K03158]
  TRADD (100337888): TNFRSF1A associated via death domain [K03171]
  TRAF6 (100343190): TNF receptor associated factor 6 [K03175; EC 2.3.2.27]
  CUL1 (100345752): cullin 1 [K03347]
  FBXW11 (100340737): F-box and WD repeat domain containing 11 [K03362]
  BTRC (100350519): beta-transducin repeat containing E3 ubiquitin protein ligase [K03362]
  CAPN2 (100009092): calpain 2 [K03853; EC 3.4.22.53]
  RBX1 (103352470): ring-box 1 [K03868; EC 2.3.2.32]
  C3 (100009121): complement C3 alpha chain [K03990]
  CAST (100009098): calpastatin [K04281]
  EGFR (100008806): epidermal growth factor receptor [K04361; EC 2.7.10.1]
  MAPK1 (100347345): mitogen-activated protein kinase 1 [K04371; EC 2.7.11.24]
  MAPK3 (100348561): mitogen-activated protein kinase 3 [K04371; EC 2.7.11.24]
  IL1R1 (100352905): interleukin 1 receptor type 1 [K04386]
  CD14 (100008983): CD14 molecule [K04391]
  RAC1 (100339873): ras-related C3 botulinum toxin substrate 1 (rho family, small GTP binding protein Rac1) [K04392]
  CDC42 (100008965): cell division cycle 42 [K04393]
  100344482: cell division control protein 42 homolog [K04393]
  100359184: caspase-13 [K04394; EC 3.4.22.57, 3.4.22.64]
  TAB1 (100358246): TGF-beta activated kinase 1 (MAP3K7) binding protein 1 [K04403]
  TAB2 (100342249): TGF-beta activated kinase 1/MAP3K7 binding protein 2 [K04404]
  MAP3K7 (100343571): mitogen-activated protein kinase kinase kinase 7 [K04427; EC 2.7.11.25]
  CRKL (100342327): CRK like proto-oncogene, adaptor protein [K04438]
  CRK (100358552): CRK proto-oncogene, adaptor protein [K04438]
  MAPK10 (100337999): mitogen-activated protein kinase 10 [K04440; EC 2.7.11.24]
  MAPK9 (100342664): mitogen-activated protein kinase 9 [K04440; EC 2.7.11.24]
  MAPK8 (100346929): mitogen-activated protein kinase 8 [K04440; EC 2.7.11.24]
  MAPK14 (100341695): mitogen-activated protein kinase 14 [K04441; EC 2.7.11.24]
  MAPK13 (100344161): mitogen-activated protein kinase 13 [K04441; EC 2.7.11.24]
  MAPK12 (100350614): mitogen-activated protein kinase 12 [K04441; EC 2.7.11.24]
  MAPK11 (103346035): mitogen-activated protein kinase 11 [K04441; EC 2.7.11.24]
  RPS6KA5 (100348520): ribosomal protein S6 kinase A5 [K04445; EC 2.7.11.1]
  JUN (100008856): Jun proto-oncogene, AP-1 transcription factor subunit [K04448]
  EIF5A (100338341): eukaryotic translation initiation factor 5A [K04448]
  TP53 (100009292): tumor protein p53 [K04451]
  AKT2 (100342852): AKT serine/threonine kinase 2 [K04456; EC 2.7.11.1]
  AKT3 (100353706): AKT serine/threonine kinase 3 [K04456; EC 2.7.11.1]
  AKT1 (127486116): RAC-alpha serine/threonine-protein kinase isoform X1 [K04456; EC 2.7.11.1]
  CHUK (100355888): conserved helix-loop-helix ubiquitous kinase [K04467; EC 2.7.11.10]
  RHOA (100340661): ras homolog family member [K04513]
  100343368: transforming protein RhoA-like [K04513]
  100343680: transforming protein RhoA-like [K04513]
  100346856: transforming protein RhoA-like [K04513]
  100348967: transforming protein RhoA-like [K04513]
  100356250: transforming protein RhoA-like [K04513]
  127489660: transforming protein RhoA-like [K04513]
  ROCK1 (100009220): Rho associated coiled-coil containing protein kinase 1 [K04514; EC 2.7.11.39]
  IL1B (100008990): interleukin 1 beta [K04519]
  BCL2L1 (100008875): BCL2 like 1 [K04570]
  RPS6KB1 (100009260): ribosomal protein S6 kinase B1 [K04688; EC 2.7.11.1]
  RPS6KB2 (127484730): ribosomal protein S6 kinase beta-2 isoform X1 [K04688; EC 2.7.11.1]
  ATM (100349299): ATM serine/threonine kinase [K04728; EC 2.7.11.1]
  MYD88 (100340811): myeloid differentiation primary response 88 [K04729]
  NFKBIA (100357341): NFKB inhibitor alpha [K04734]
  RELA (127485184): transcription factor p65 isoform X1 [K04735]
  ITPR1 (100009505): inositol 1,4,5-trisphosphate receptor type 1 [K04958]
  ITPR2 (100356806): inositol 1,4,5-trisphosphate receptor type 2 [K04959]
  ITPR3 (100008939): inositol 1,4,5-trisphosphate receptor type 3 [K04960]
  TBK1 (100358771): TANK binding kinase 1 [K05410; EC 2.7.11.10]
  IRF3 (103346571): interferon regulatory factor 3 isoform X1 [K05411]
  IFNB1 (100342931): interferon beta 1 [K05415]
  CSF2 (100328720): colony stimulating factor 2 [K05427]
  IL18 (100144338): interleukin 18 [K05482]
  100008822: actin beta/gamma 1 [K05692]
  ACTB (100009272): actin beta [K05692]
  100341037: actin beta/gamma 1 [K05692]
  ACTN1 (100341378): alpha-actinin-1 isoform X1 [K05699]
  ACTN4 (100351066): alpha-actinin-4 isoform X1 [K05699]
  VCL (100357160): vinculin [K05700]
  SRC (100341599): SRC proto-oncogene, non-receptor tyrosine kinase [K05704; EC 2.7.10.2]
  ITGB1 (100008898): integrin subunit beta 1 [K05719]
  PTK2 (100347455): protein tyrosine kinase 2 [K05725; EC 2.7.10.2]
  BCAR1 (100350323): BCAR1, Cas family scaffolding protein [K05726]
  100354169: diaphanous 1 [K05740]
  WASF2 (100355636): WAS protein family, member 2 [K05748]
  WASF1 (100348657): WAS protein family, member 1 [K05753]
  ARPC5L (100344359): actin-related protein 2/3 complex subunit 5-like protein [K05754]
  ARPC5 (103346289): actin-related protein 2/3 complex subunit 5 [K05754]
  ARPC4 (103345506): actin-related protein 2/3 complex subunit 4 [K05755]
  127485982: actin-related protein 2/3 complex subunit 4 [K05755]
  ARPC3 (100357607): actin-related protein 2/3 complex subunit 3 [K05756]
  ARPC1B (100346759): actin-related protein 2/3 complex subunit 1B [K05757]
  ARPC1A (100347020): actin-related protein 2/3 complex subunit 1A [K05757]
  ARPC2 (100349913): actin-related protein 2/3 complex subunit 2 [K05758]
  PFN4 (100340735): profilin family member 4 [K05759]
  PFN1 (100350198): profilin 1 [K05759]
  100356070: profilin-1-like [K05759]
  PFN3 (100357380): profilin 3 [K05759]
  PFN2 (100358541): profilin 2 [K05759]
  PXN (100353305): paxillin [K05760]
  PLCD4 (100347485): phospholipase [K05857; EC 3.1.4.11]
  PLCD3 (100352032): phospholipase [K05857; EC 3.1.4.11]
  PLCD1 (103347252): phospholipase [K05857; EC 3.1.4.11]
  PLCB1 (100341512): phospholipase [K05858; EC 3.1.4.11]
  PLCB2 (100348672): phospholipase [K05858; EC 3.1.4.11]
  PLCB4 (100350395): phospholipase [K05858; EC 3.1.4.11]
  PLCB3 (103347536): 1-phosphatidylinositol 4,5-bisphosphate phosphodiesterase beta-3 [K05858; EC 3.1.4.11]
  PLCG2 (100340139): phospholipase [K05859; EC 3.1.4.11]
  PLCE1 (100344504): phospholipase [K05860; EC 3.1.4.11]
  PLCZ1 (100359131): phospholipase [K05861; EC 3.1.4.11]
  VDAC1 (100008751): voltage dependent anion channel 1 [K05862]
  100349506: LOW QUALITY PROTEIN: voltage-dependent anion-selective channel protein 1-like [K05862]
  PPID (100340606): peptidyl-prolyl cis-trans isomerase D [K05864; EC 5.2.1.8]
  PRKCD (100008966): protein kinase C delta type isoform X1 [K06068; EC 2.7.11.13]
  CTTN (100337860): src substrate cortactin isoform X1 [K06106]
  HCLS1 (100340933): hematopoietic lineage cell-specific protein isoform X1 [K06106]
  CD44 (100301546): CD44 antigen isoform X11 [K06256]
  TLN2 (100354375): talin 2 [K06271]
  TLN1 (100358920): talin 1 [K06271]
  ILK (100355759): integrin-linked protein kinase [K06272; EC 2.7.11.1]
  ITGA5 (100009172): integrin subunit alpha 5 [K06484]
  MDM2 (100340389): MDM2 proto-oncogene [K06643; EC 2.3.2.27]
  100339717: ubiquitin-conjugating enzyme E2 D3-like [K06689; EC 2.3.2.23]
  UBE2D4 (100341176): ubiquitin conjugating enzyme E2 D4 (putative) [K06689; EC 2.3.2.23]
  UBE2D2 (100344895): ubiquitin conjugating enzyme E2 D2 [K06689; EC 2.3.2.23]
  UBE2D3 (100347511): ubiquitin conjugating enzyme E2 D3 [K06689; EC 2.3.2.23]
  100347777: ubiquitin-conjugating enzyme E2 D2-like [K06689; EC 2.3.2.23]
  100354069: ubiquitin-conjugating enzyme E2 D2-like [K06689; EC 2.3.2.23]
  UBE2D1 (100355225): ubiquitin conjugating enzyme E2 D1 [K06689; EC 2.3.2.23]
  108176120: ubiquitin-conjugating enzyme E2 D1-like [K06689; EC 2.3.2.23]
  127486763: ubiquitin-conjugating enzyme E2 D1-like [K06689; EC 2.3.2.23]
  FOXO1 (100358471): forkhead box O1 [K07201]
  MTOR (100356164): mechanistic target of rapamycin [K07203; EC 2.7.11.1]
  103346553: regulatory-associated protein of mTOR [K07204]
  127482734: regulatory-associated protein of mTOR [K07204]
  IKBKB (100356401): inhibitor of nuclear factor kappa [K07209; EC 2.7.11.10]
  IKBKG (100328905): inhibitor of nuclear factor kappa [K07210]
  BCL10 (100355876): B-cell CLL/lymphoma 10 [K07368]
  MALT1 (100340322): MALT1 paracaspase [K07369; EC 3.4.22.-]
  100343501: ADP-ribosylation factor 2 [K07937]
  ARF1 (100354334): ADP ribosylation factor 1 [K07937]
  100357065: ADP-ribosylation factor 1-like [K07937]
  ARF6 (100345872): ADP ribosylation factor 6 [K07941]
  PIK3R4 (100343824): phosphoinositide-3-kinase regulatory subunit 4 [K08333; EC 2.7.11.1]
  100344446: LOW QUALITY PROTEIN: beclin-1-like [K08334]
  BECN1 (100352353): beclin 1 [K08334]
  BECN2 (100354712): beclin 2 [K08334]
  100346703: ubiquitin-like protein ATG12 [K08336]
  ATG12 (103347845): autophagy related 12 [K08336]
  ATG5 (100342807): autophagy protein 5 isoform X2 [K08339]
  CAPNS1 (100009090): calpain, small subunit 1 [K08583]
  NOD1 (100345423): nucleotide-binding oligomerization domain-containing protein 1 [K08727]
  100341050: cytochrome c-like [K08738]
  CYCS (100341175): cytochrome c [K08738]
  100341515: cytochrome c-like [K08738]
  100351037: cytochrome c-like [K08738]
  100353673: cytochrome c [K08738]
  100354468: cytochrome c-like [K08738]
  100354724: cytochrome c-like [K08738]
  100355084: cytochrome c [K08738]
  100357329: cytochrome c [K08738]
  100357840: cytochrome c-like [K08738]
  103347723: cytochrome c-like [K08738]
  103351673: cytochrome c-like [K08738]
  108175836: cytochrome c [K08738]
  108177422: cytochrome c-like [K08738]
  108178730: cytochrome c-like [K08738]
  127483320: cytochrome c [K08738]
  100342501: ubiquitin B/C [K08770]
  UBB (100351347): ubiquitin [K08770]
  UBC (127488867): LOW QUALITY PROTEIN: polyubiquitin-C [K08770]
  GSK3A (100339192): glycogen synthase kinase-3 alpha [K08822; EC 2.7.11.26]
  RIPK2 (100351901): receptor-interacting serine/threonine-protein kinase 2 isoform X1 [K08846; EC 2.7.11.1]
  FOXO3 (100343573): forkhead box O3 [K09408]
  TRAF5 (100340005): TNF receptor associated factor 5 [K09849]
  CXCL8 (100009129): C-X-C motif chemokine ligand 8 [K10030]
  TLR4 (100009497): toll like receptor 4 [K10160]
  TLR5 (100350028): toll-like receptor 5 precursor [K10168]
  MYL2 (100353304): myosin light chain 2 [K10351]
  MAP1LC3B (100349465): microtubule associated protein 1 light chain 3 beta [K10435]
  MAP1LC3C (100349519): microtubule associated protein 1 light chain 3 gamma [K10435]
  MAP1LC3A (127491124): microtubule-associated proteins 1A/1B light chain 3A [K10435]
  100339349: ubiquitin-conjugating enzyme E2 N-like [K10580; EC 2.3.2.23]
  100341684: ubiquitin-conjugating enzyme E2 N-like [K10580; EC 2.3.2.23]
  100343655: ubiquitin-conjugating enzyme E2 N [K10580; EC 2.3.2.23]
  UBE2N (100353764): ubiquitin conjugating enzyme E2 N [K10580; EC 2.3.2.23]
  RBCK1 (100347560): ranBP-type and C3HC4-type zinc finger-containing protein 1 isoform X1 [K10630; EC 2.3.2.31]
  100339144: ubiquitin-conjugating enzyme E2 variant 2-like [K10704]
  100341418: ubiquitin-conjugating enzyme E2 variant 2-like [K10704]
  100344152: ubiquitin-conjugating enzyme E2 variant 2 [K10704]
  100344250: ubiquitin-conjugating enzyme E2 variant 2-like [K10704]
  UBE2V1 (100350804): ubiquitin-conjugating enzyme E2 variant 1 [K10704]
  UBE2V2 (100352653): ubiquitin-conjugating enzyme E2 variant 2 isoform X1 [K10704]
  100359268: ubiquitin-conjugating enzyme E2 variant 2-like [K10704]
  108177259: ubiquitin-conjugating enzyme E2 variant 1-like [K10704]
  127485605: ubiquitin-conjugating enzyme E2 variant 2-like [K10704]
  H3-3A (100328923): histone H3.3 [K11253]
  100341005: histone H3.3A-like [K11253]
  H3-3B (100341225): histone H3.3A [K11253]
  100343399: histone H3.1 [K11253]
  100344410: histone H3.1 [K11253]
  100345425: histone H3.1 [K11253]
  100345683: histone H3.1 [K11253]
  100346558: histone H3.3A [K11253]
  H3-4 (100347117): histone H3.1 [K11253]
  100347279: histone H3.1 [K11253]
  100349246: histone H3.1 [K11253]
  100353127: uncharacterized protein LOC100353127 [K11253]
  100354195: histone H3.v1 [K11253]
  100354620: histone H3-like [K11253]
  100354642: histone H3.1-like [K11253]
  100354792: histone H3.3A-like [K11253]
  100357927: histone H3.3A-like [K11253]
  103350067: LOW QUALITY PROTEIN: histone H3 [K11253]
  103350517: histone H3-like [K11253]
  127490226: histone H3.3A [K11253]
  RNF31 (100348420): E3 ubiquitin-protein ligase RNF31 isoform X1 [K11974; EC 2.3.2.31]
  FOXO4 (100348179): forkhead box O4 [K12358]
  ELMO1 (100352081): engulfment and cell motility protein 1 [K12366]
  CCL5 (100348266): C-C motif chemokine ligand 5 [K12499]
  STING1 (100349135): stimulator of interferon genes protein isoform X1 [K12654]
  MYL7 (127492634): myosin regulatory light chain 7 [K12754]
  MYL9 (100343384): myosin light chain 9 [K12755]
  MYL10 (100341579): myosin regulatory light chain 10 [K12756]
  100345591: myosin regulatory light chain 12B [K12757]
  100346112: myosin regulatory light polypeptide 9 [K12757]
  MYL11 (100009542): myosin regulatory light chain 2, skeletal muscle isoform type 2 [K12758]
  ARHGEF2 (100346634): rho guanine nucleotide exchange factor 2 isoform X2 [K12791]
  TAB3 (100339678): TGF-beta activated kinase 1/MAP3K7 binding protein 3 [K12793]
  100352110: apoptosis-associated speck-like protein containing a CARD [K12799]
  NAIP (100338990): baculoviral IAP repeat-containing protein 1 [K12807]
  U2AF1L4 (100347194): U2 small nuclear RNA auxiliary factor 1 like 4 [K12836]
  DOCK1 (100342405): dedicator of cytokinesis protein 1 isoform X2 [K13708]
  SQSTM1 (100342157): sequestosome-1 isoform X1 [K14381]
  BNIP3 (100348536): BCL2 interacting protein 3 [K15464]
  AKT1S1 (127489858): proline-rich AKT1 substrate 1 isoform X1 [K16184]
  RRAGA (100345210): Ras related GTP binding [K16185]
  RRAGB (100346402): Ras related GTP binding [K16185]
  RRAGC (100341442): Ras related GTP binding [K16186]
  RRAGD (100350010): Ras related GTP binding [K16186]
  SEPTIN12 (100339863): septin-12 [K16938]
  SEPTIN9 (100341587): septin-9 [K16938]
  SEPTIN3 (100350297): neuronal-specific septin-3 isoform X4 [K16938]
  SEPTIN8 (100328726): septin-8 [K16939]
  SEPTIN6 (100341047): septin-6 isoform X1 [K16939]
  SEPTIN11 (100350837): septin-11 isoform X1 [K16939]
  SEPTIN2 (100339040): septin-2 [K16942]
  SEPTIN7 (100350569): septin-7 [K16944]
  ACTR2 (100339213): actin-related protein 2 [K17260]
  ROCK2 (100346837): Rho associated coiled-coil containing protein kinase 2 [K17388; EC 2.7.11.39]
  CGAS (100349407): cyclic GMP-AMP synthase isoform X1 [K17834; EC 2.7.7.86]
  FOXO6 (103350208): forkhead box O6 [K17847]
  ATG14 (100357931): beclin 1-associated autophagy-related key regulator [K17889]
  ATG16L1 (100345122): autophagy-related protein 16-1 isoform X2 [K17890]
  WIPI1 (100340527): WD repeat domain phosphoinositide-interacting protein 1 [K17908]
  WIPI2 (100352881): WD repeat domain phosphoinositide-interacting protein 2 isoform X1 [K17908]
  TECPR1 (100356513): tectonin beta-propeller repeat-containing protein 1 isoform X1 [K17988]
  PRKCE (100009103): protein kinase [K18050; EC 2.7.11.13]
  PRKCQ (103350889): protein kinase [K18052; EC 2.7.11.13]
  CYTH1 (100345562): cytohesin 1 [K18441]
  CYTH2 (100350140): cytohesin 2 [K18441]
  CYTH4 (100356943): cytohesin 4 [K18441]
  CYTH3 (103346134): cytohesin 3 [K18441]
  CYTH3 (127482754): cytohesin-3 [K18441]
  ACTR3 (100008790): actin-related protein 3 isoform X2 [K18584]
  ACTR3B (100343474): actin-related protein 3B isoform X2 [K18584]
  100358336: actin-related protein 3 [K18584]
  ELMO2 (100349794): engulfment and cell motility protein 2 [K18985]
  FNBP1 (100009502): formin-binding protein 1 [K20121]
  FNBP1L (100338578): formin-binding protein 1-like isoform X1 [K20121]
  CALCOCO2 (100351096): calcium-binding and coiled-coil domain-containing protein 2 isoform X3 [K21348]
  GLMN (100341108): glomulin isoform X1 [K23345]
  WASL (100347053): actin nucleation-promoting factor WASL isoform X1 [K23612]
  TIFA (100340771): TRAF-interacting protein with FHA domain-containing protein A [K23826]
  TNIP1 (100346263): TNFAIP3-interacting protein 1 [K23829]
